Organism: Pisum sativum
Source: MapMan bin assignment (PLAZA 5.0)

Genes assigned to this bin (6):
Psat2g007000 Psat3g048600 Psat5g283360 Psat6g067360 Psat6g236240 Psat7g217200

MapMan bin: Vesicle trafficking > post-Golgi trafficking > vesicle tethering > RAB-GTPase activities > E-class RAB GTPase
Identifier: 22.3.4.1.5
Parent bin: Vesicle trafficking > post-Golgi trafficking > vesicle tethering > RAB-GTPase activities
